Organism: Solanum lycopersicum. Proteins placed by automatic annotation (unreviewed entries).

Other members. Genes: LOC101252202 (A0A3Q7HI90)

Pathway: fatty acid metabolism (lipid metabolism) in Solanum lycopersicum.
